Acetyl-CoA biosynthesis in Thermanaerovibrio velox DSM 12556

Class: Metabolic intermediate biosynthesis. Proteins placed by automatic annotation (unreviewed entries).

Sub-pathway: acetyl-CoA from acetate
Step 1 of 2: acetate kinase (EC 2.7.2.1). Genes: ackA (TheveDRAFT_0994, H0US35)
  acetate + ATP = acetyl phosphate + ADP [RHEA:11352]
